A KEGG organism pathway
Organism: Pyrobaculum aerophilum (Prokaryotes > Archaea > Thermoproteota > Pyrobaculum)
The steps and any description are KEGG's general ones. This genome's genes are matched to them by orthology.

## Reaction sequence 1
(1) Nitrate <=> Nitrite. Nitrite + Acceptor + H2O <=> Nitrate + Reduced acceptor (R00798, EC 1.7.99.-). Catalysed by nitrate reductase / nitrite oxidoreductase, alpha subunit: PAE3611; nitrate reductase / nitrite oxidoreductase, beta subunit: PAE3612.
(2) Nitrite => Ammonia. Ammonia + 2 H2O + 6 Oxidized ferredoxin <=> Nitrite + 6 Reduced ferredoxin + 6 H+ (R00790, EC 1.7.7.1). Catalysed by ferredoxin-nitrite reductase: PAE2577.

## Further reactions
  Nitric oxide => Nitrous oxide. 2 Nitric oxide + 2 Ferrocytochrome c + 2 H+ <=> Nitrous oxide + 2 Ferricytochrome c + H2O (R00294, EC 1.7.2.5). Catalysed by nitric oxide reductase subunit B: PAE3603.
  Nitrate => Nitrite. Nitrate + Hydroquinone <=> Nitrite + Quinone + H2O (R09497, EC 1.7.5.1). Catalysed by nitrate reductase / nitrite oxidoreductase, alpha subunit: PAE3611; nitrate reductase / nitrite oxidoreductase, beta subunit: PAE3612.
  Carbamoyl phosphate => Carbamate. ATP + Carbamate <=> ADP + Carbamoyl phosphate (R01395, EC 2.7.2.2). Catalysed by carbamate kinase: PAE1552.
  Ammonia => L-Glutamine. ATP + L-Glutamate + Ammonia <=> ADP + Orthophosphate + L-Glutamine (R00253, EC 6.3.1.2). Catalysed by glutamine synthetase: PAE2556, PAE3442.
  L-Glutamate <=> Ammonia. L-Glutamate + NAD+ + H2O <=> 2-Oxoglutarate + Ammonia + NADH + H+ (R00243, EC 1.4.1.3). Catalysed by glutamate dehydrogenase (NAD(P)+): PAE1996, PAE3438.
  L-Glutamate <=> Ammonia. L-Glutamate + NADP+ + H2O <=> 2-Oxoglutarate + Ammonia + NADPH + H+ (R00248, EC 1.4.1.13, 1.4.1.3). Catalysed by glutamate dehydrogenase (NAD(P)+): PAE1996, PAE3438; glutamate synthase (NADPH) small chain: PAE3227.
  L-Glutamine => L-Glutamate. 2 L-Glutamate + NADP+ <=> L-Glutamine + 2-Oxoglutarate + NADPH + H+ (R00114, EC 1.4.1.13). Catalysed by glutamate synthase (NADPH) small chain: PAE3227.
  CO2 => HCO3-. HCO3- + H+ <=> CO2 + H2O (R10092, EC 4.2.1.1). Catalysed by carbonic anhydrase: PAE3678.

Name of this pathway: Nitrogen metabolism - Pyrobaculum aerophilum
KEGG pathway pai00910
Class: Metabolism > Energy metabolism
